Redox homeostasis > thiol-based redox regulation > thioredoxin activities > H-type thioredoxin
Oryza sativa ssp. japonica, MapMan bin assignment (PLAZA 5.0)

Identifier: 10.4.3.2
Parent bin: Redox homeostasis > thiol-based redox regulation > thioredoxin activities

Genes assigned to this bin (9):
LOC4342618, LOC4325189, LOC4337091, LOC4337927, LOC4334453, LOC4339117, LOC4342593, Os12g0280050, LOC4346999
